Biotin biosynthesis in Parafrankia irregularis

Class: Cofactor biosynthesis. Proteins placed by automatic annotation (unreviewed entries).

Sub-pathway: 7,8-diaminononanoate from 8-amino-7-oxononanoate (SAM route)
Step 1 of 1: adenosylmethionine--8-amino-7-oxononanoate transaminase (EC 2.6.1.62). Genes: bioA (Ga0074812_107253, A0A0S4QLB1)
  (8S)-8-amino-7-oxononanoate + S-adenosyl-L-methionine = S-adenosyl-4-methylsulfanyl-2-oxobutanoate + (7R,8S)-7,8-diammoniononanoate [RHEA:16861]

Sub-pathway: biotin from 7,8-diaminononanoate
Step 1 of 2: dethiobiotin synthase (EC 6.3.3.3). Genes: bioD (Ga0074812_12265, A0A0S4QWI8)
  (7R,8S)-7,8-diammoniononanoate + CO2 + ATP = (4R,5S)-dethiobiotin + ADP + phosphate + 3 H(+) [RHEA:15805]
Step 2 of 2: biotin synthase (EC 2.8.1.6). Genes: bioB (Ga0074812_12266, A0A0S4QT75)
  (4R,5S)-dethiobiotin + (sulfur carrier)-SH + 2 reduced [2Fe-2S]-[ferredoxin] + 2 S-adenosyl-L-methionine = (sulfur carrier)-H + biotin + 2 5'-deoxyadenosine + 2 L-methionine + 2 oxidized [2Fe-2S]-[ferredoxin] [RHEA:22060]
